Organism: Caryophanon latum. Proteins placed by automatic annotation (unreviewed entries).

Sub-pathway: dimethylallyl diphosphate from (2E)-4-hydroxy-3-methylbutenyl diphosphate
Step 1 of 1: 4-hydroxy-3-methylbut-2-enyl diphosphate reductase (EC 1.17.7.4). Genes: ispH (A6K76_10700, A0A1C0YTX4)
  isopentenyl diphosphate + 2 oxidized [2Fe-2S]-[ferredoxin] + H2O = (2E)-4-hydroxy-3-methylbut-2-enyl diphosphate + 2 reduced [2Fe-2S]-[ferredoxin] + 2 H(+) [RHEA:24488]
  dimethylallyl diphosphate + 2 oxidized [2Fe-2S]-[ferredoxin] + H2O = (2E)-4-hydroxy-3-methylbut-2-enyl diphosphate + 2 reduced [2Fe-2S]-[ferredoxin] + 2 H(+) [RHEA:24825]

Pathway: dimethylallyl diphosphate biosynthesis (isoprenoid biosynthesis) in Caryophanon latum.
